Peptide metabolism in Dietzia cinnamea P4
Subsystem of AGORA2 Dietzia cinnamea P4, a genome-scale metabolic model of Dietzia cinnamea P4, version 2.01. It holds 18 reactions and 6 genes.

1. Hydrolysis of L-alanyl-L-aspartate (ALAASP1c), EC 3.4.11.23
   L-alanyl-L-aspartate + H2O <-> L-alanine + L-aspartate  (cytosol)
   Genes: (g.28335.CDS.386 or g.28335.CDS.669) or (g.28335.CDS.1317 or g.28335.CDS.2487) or g.28335.CDS.2106 or g.28335.CDS.881

2. Hydrolysis of L-alanyl-L-glutamine (ALAGLN1c), EC 3.4.11.23
   L-alanyl-L-glutamine + H2O <-> L-alanine + L-glutamine  (cytosol)
   Genes: (g.28335.CDS.669 or g.28335.CDS.386) or (g.28335.CDS.1317 or g.28335.CDS.2487) or g.28335.CDS.2106 or g.28335.CDS.881

3. Hydrolysis of L-alanyl-L-glutamate (ALAGLU1c), EC 3.4.11.23
   L-alanyl-L-glutamate + H2O <-> L-alanine + L-glutamate  (cytosol)
   Genes: (g.28335.CDS.386 or g.28335.CDS.669) or (g.28335.CDS.1317 or g.28335.CDS.2487) or g.28335.CDS.2106 or g.28335.CDS.881

4. Hydrolysis of L-alanylglycine (ALAGLY1c), EC 3.4.11.23
   L-alanylglycine + H2O <-> L-alanine + Glycine  (cytosol)
   Genes: (g.28335.CDS.386 or g.28335.CDS.669) or (g.28335.CDS.2487 or g.28335.CDS.1317) or g.28335.CDS.2106 or g.28335.CDS.881

5. Hydrolysis of L-alanyl-L-histidine (ALAHIS1c), EC 3.4.11.23
   L-alanyl-L-histidine + H2O <-> L-alanine + L-histidine  (cytosol)
   Genes: (g.28335.CDS.386 or g.28335.CDS.669) or (g.28335.CDS.2487 or g.28335.CDS.1317) or g.28335.CDS.2106 or g.28335.CDS.881

6. Hydrolysis of L-alanyl-L-leucine (ALALEU1c), EC 3.4.11.23
   L-alanyl-L-leucine + H2O <-> L-alanine + L-leucine  (cytosol)
   Genes: (g.28335.CDS.386 or g.28335.CDS.669) or (g.28335.CDS.2487 or g.28335.CDS.1317) or g.28335.CDS.2106 or g.28335.CDS.881

7. Hydrolysis of L-alanyl-L-threonine (ALATHR1c), EC 3.4.11.23
   L-alanyl-L-threonine + H2O <-> L-alanine + L-threonine  (cytosol)
   Genes: (g.28335.CDS.386 or g.28335.CDS.669) or (g.28335.CDS.1317 or g.28335.CDS.2487) or g.28335.CDS.2106 or g.28335.CDS.881

8. Hydrolysis of L-methionyl-L-alanine (METALA1c), EC 3.4.11.23
   H2O + L-methionyl-L-alanine <-> L-alanine + L-methionine  (cytosol)
   Genes: (g.28335.CDS.386 or g.28335.CDS.669) or (g.28335.CDS.1317 or g.28335.CDS.2487) or g.28335.CDS.2106 or g.28335.CDS.881

9. Hydrolysis of Glycyl-L-methionine (GLYMET1c), EC 3.4.11.23
   Glycyl-L-methionine + H2O <-> Glycine + L-methionine  (cytosol)
   Genes: (g.28335.CDS.386 or g.28335.CDS.669) or (g.28335.CDS.1317 or g.28335.CDS.2487) or g.28335.CDS.2106 or g.28335.CDS.881

10. Hydrolysis of Glycyl-L-asparagine (GLYASN1c), EC 3.4.11.23
   Glycyl-L-asparagine + H2O <-> L-asparagine + Glycine  (cytosol)
   Genes: (g.28335.CDS.386 or g.28335.CDS.669) or (g.28335.CDS.2487 or g.28335.CDS.1317) or g.28335.CDS.2106 or g.28335.CDS.881

11. Hydrolysis of Glycyl-L-aspartate (GLYASP1c), EC 3.4.11.23
   Glycyl-L-aspartate + H2O <-> L-aspartate + Glycine  (cytosol)
   Genes: (g.28335.CDS.386 or g.28335.CDS.669) or (g.28335.CDS.1317 or g.28335.CDS.2487) or g.28335.CDS.2106 or g.28335.CDS.881

12. Hydrolysis of Glycyl-L-glutamine (GLYGLN1c), EC 3.4.11.23
   Glycyl-L-glutamine + H2O <-> L-glutamine + Glycine  (cytosol)
   Genes: (g.28335.CDS.669 or g.28335.CDS.386) or (g.28335.CDS.2487 or g.28335.CDS.1317) or g.28335.CDS.2106 or g.28335.CDS.881

13. Hydrolysis of Glycyl-L-glutamate (GLYGLU1c), EC 3.4.11.23
   Glycyl-L-glutamate + H2O <-> L-glutamate + Glycine  (cytosol)
   Genes: (g.28335.CDS.669 or g.28335.CDS.386) or (g.28335.CDS.2487 or g.28335.CDS.1317) or g.28335.CDS.2106 or g.28335.CDS.881

14. Hydrolysis of Glycylleucine (GLYLEUHYDROc), EC 3.4.11.2
   Glycylleucine + H2O <-> Glycine + L-leucine  (cytosol)
   Genes: (g.28335.CDS.669 or g.28335.CDS.386) or (g.28335.CDS.2487 or g.28335.CDS.1317) or g.28335.CDS.2106 or g.28335.CDS.881

15. Hydrolysis of Glycylphenylalanine (GLYPHEHYc), EC 3.4.11.2
   Glycylphenylalanine + H2O <-> Glycine + L-phenylalanine  (cytosol)
   Genes: (g.28335.CDS.386 or g.28335.CDS.669) or (g.28335.CDS.2487 or g.28335.CDS.1317) or g.28335.CDS.2106 or g.28335.CDS.881

16. Hydrolysis of Prolylglycine (GLYPROPRO1c), EC 3.4.13.18
   Glycylproline + H2O <-> Glycine + L-proline  (cytosol)
   Genes: (g.28335.CDS.669 or g.28335.CDS.386) or (g.28335.CDS.1317 or g.28335.CDS.2487) or g.28335.CDS.2106 or g.28335.CDS.881

17. Hydrolysis of Glycyl-L-tyrosine (GLYTYR1c), EC 3.4.11.23
   Glycyl-L-tyrosine + H2O <-> Glycine + L-tyrosine  (cytosol)
   Genes: (g.28335.CDS.669 or g.28335.CDS.386) or (g.28335.CDS.2487 or g.28335.CDS.1317) or g.28335.CDS.2106 or g.28335.CDS.881

18. Gly-Cys aminopeptidase (AMPTASEGC)
   Gly-Cys + H2O -> L-cysteine + Glycine  (cytosol)
   Genes: (g.28335.CDS.386 or g.28335.CDS.669) or (g.28335.CDS.2487 or g.28335.CDS.1317) or g.28335.CDS.2106 or g.28335.CDS.881